Organism: Telluria mixta ACM 1762, genome GCF_029223865.1 (Betaproteobacteria); 11 of 11 orthologous groups of one pathway present.

- Gdh, Glucose 1-dehydrogenase (COG1063; EC 1.1.1.47): P0M04_RS10110 (WP_259452587.1, 382 aa), P0M04_RS19360 (WP_259447483.1, 345 aa), P0M04_RS31540 (WP_259452553.1, 394 aa)
- Gld, Glucose 1-dehydrogenase (COG2303; EC 1.1.5.9): P0M04_RS06765 (WP_259448178.1, 569 aa), P0M04_RS08930 (WP_259451765.1, 541 aa), P0M04_RS20620 (WP_259447250.1, 570 aa), P0M04_RS23565 (WP_259449355.1, 563 aa), P0M04_RS23640 (WP_259449340.1, 564 aa), P0M04_RS24325 (WP_259449209.1, 439 aa), P0M04_RS29545 (WP_259450116.1, 525 aa), P0M04_RS30460 (WP_259450287.1, 563 aa), P0M04_RS32015 (WP_259452467.1, 539 aa)
- Gnl, Gluconolactonase (COG3386; EC 3.1.1.17): P0M04_RS01500 (WP_259449087.1, 295 aa), P0M04_RS02040 (WP_259448989.1, 316 aa), P0M04_RS05190 (WP_259447895.1, 391 aa), P0M04_RS09935 (WP_259451944.1, 684 aa), P0M04_RS10225 (WP_259452609.1, 1010 aa), P0M04_RS15630 (WP_259451644.1, 298 aa), P0M04_RS15810 (WP_259451719.1, 363 aa), P0M04_RS18290 (WP_259447668.1, 311 aa), P0M04_RS20560 (WP_259447261.1, 345 aa), P0M04_RS23955 (WP_259449280.1, 295 aa), P0M04_RS24815 (WP_259452193.1, 294 aa)
- GntK, Gluconate kinase (COG3265; EC 2.7.1.12): P0M04_RS10240 (WP_259452612.1, 178 aa)
- GntF, Gluconate kinase (COG1070; EC 2.7.1.12): P0M04_RS18695 (WP_259447588.1, 521 aa), P0M04_RS24185 (WP_259449236.1, 446 aa)
- Gad, Gluconate dehydratase (COG4948; EC 4.2.1.39): P0M04_RS01760 (WP_259449038.1, 328 aa), P0M04_RS13145 (WP_259449709.1, 388 aa), P0M04_RS19640 (WP_259447431.1, 369 aa), P0M04_RS22980 (WP_259449464.1, 446 aa), P0M04_RS24480 (WP_259449179.1, 382 aa), P0M04_RS24740 (WP_259452178.1, 455 aa)
- CutA, Glyceraldehyde dehydrogenase large chain (COG1529; EC 1.2.99.8): P0M04_RS01625 (WP_259449063.1, 766 aa), P0M04_RS05225 (WP_259447900.1, 735 aa), P0M04_RS06005 (WP_259448041.1, 703 aa), P0M04_RS10330 (WP_259452628.1, 739 aa), P0M04_RS13040 (WP_259449689.1, 743 aa), P0M04_RS20645 (WP_259447245.1, 752 aa), P0M04_RS24110 (WP_259449250.1, 717 aa), P0M04_RS25035 (WP_259452235.1, 734 aa), P0M04_RS26470 (WP_259451275.1, 734 aa), P0M04_RS26530 (WP_259451263.1, 745 aa), P0M04_RS26555 (WP_259451259.1, 1011 aa), P0M04_RS28980 (WP_259450894.1, 745 aa), P0M04_RS31290 (WP_259450428.1, 759 aa)
- CutB, Glyceraldehyde dehydrogenase medium chain (COG1319; EC 1.2.99.8): P0M04_RS01620 (WP_259449064.1, 336 aa), P0M04_RS10325 (WP_259452627.1, 335 aa), P0M04_RS25030 (WP_259452234.1, 317 aa), P0M04_RS26440 (WP_259451280.1, 317 aa), P0M04_RS26560 (WP_259451258.1, 272 aa)
- CutC, Glyceraldehyde dehydrogenase small chain (COG2080; EC 1.2.99.8): P0M04_RS01615 (WP_259449065.1, 159 aa), P0M04_RS05230 (WP_259447901.1, 152 aa), P0M04_RS10320 (WP_259452626.1, 192 aa), P0M04_RS13035 (WP_036235621.1, 151 aa), P0M04_RS20650 (WP_259447244.1, 161 aa), P0M04_RS24115 (WP_036227903.1, 151 aa), P0M04_RS25025 (WP_259452233.1, 219 aa), P0M04_RS26445 (WP_259451279.1, 216 aa), P0M04_RS26520 (WP_259451265.1, 176 aa), P0M04_RS26565 (WP_259451257.1, 197 aa), P0M04_RS28975 (WP_259450895.1, 152 aa)
- GckA, Glycerate 2-kinase (COG2379; EC 2.7.1.165): P0M04_RS19670 (WP_259447427.1, 427 aa), P0M04_RS23050 (WP_259449451.1, 421 aa)
- GarK, Glycerate 2-kinase (COG1929; EC 2.7.1.165): P0M04_RS27865 (WP_259451099.1, 379 aa)

Pathway or system: Non-phosphorylated Entner-Doudoroff pathway.
